Protein translocation > nucleus > nucleocytoplasmic transport > cargo receptor activities > import karyopherin (IMPA)
Eucalyptus grandis, MapMan bin assignment (PLAZA 5.0)

Identifier: 23.5.1.2.1
Parent bin: Protein translocation > nucleus > nucleocytoplasmic transport > cargo receptor activities

Genes assigned to this bin (8):
- LOC104415217 (importin subunit alpha-2)
- LOC104414659 (importin subunit alpha-1a)
- LOC104434092 (importin subunit alpha-4)
- LOC104434089 (importin subunit alpha-4)
- LOC104434091 (importin subunit alpha-4)
- LOC104426541 (importin subunit alpha-9)
- LOC104414680 (importin subunit alpha-4)
- LOC104432444 (importin subunit alpha-1a)
